One subsystem of EMBL GEMs Luminiphilus syltensis NOR5 1B, a genome-scale metabolic model of Luminiphilus syltensis NOR5 1B: 4 reactions and 2 genes.
The model file names no subsystems; reactions are grouped by the subsystem or pathway that their identifiers have in BiGG, VMH, KEGG or MetaCyc, so a group may be only a fragment of its pathway.

1. Betaine-aldehyde dehydrogenase, EC 1.2.1.8
   Betaine aldehyde + H2O + NAD+ => Glycine betaine + 2 H+ + NADH  (cytosol)
   Genes: WP_040482047.1

2. Betaine-homocysteine S-methyltransferase, EC 2.1.1.5
   Glycine betaine + L-Homocysteine => L-Methionine + N,N-Dimethylglycine  (cytosol)

3. DMGDH
   FAD + H2O + N,N-Dimethylglycine <=> FADH2 + Formaldehyde + Sarcosine  (cytosol)

4. SER AL, EC 4.3.1.19
   L-Serine => H+ + Pyruvate + Ammonia  (cytosol)
   Genes: WP_040482333.1

Subsystem: Glycine, serine and threonine metabolism